# RNA processing > organelle machinery > RNA modification > tRNA modification

Organism: Ceratophyllum demersum
Source: MapMan bin assignment (PLAZA 5.0)

RNA processing > organelle machinery > RNA modification > tRNA modification > MnmA pathway (1):
CDE04G2511

RNA processing > organelle machinery > RNA modification > tRNA modification > GTPase (TrmE) (1):
CDE03G0055

Identifier: 16.11.3.1
Parent bin: RNA processing > organelle machinery > RNA modification
Child terms with annotated genes: RNA processing > organelle machinery > RNA modification > tRNA modification > MnmA pathway (1); RNA processing > organelle machinery > RNA modification > tRNA modification > GTPase (TrmE) (1)
